Organism: Solanum tuberosum
Source: MapMan bin assignment (Mercator4 v7, UniTato)

Cryptochrome-mediated photoperception (31):
Soltu.DM.02G006490 Soltu.DM.12G002380 Soltu.DM.11G021820 Soltu.DM.09G026700 Soltu.DM.03G033840 Soltu.DM.04G032190 Soltu.DM.08G018790 Soltu.DM.05G001620 Soltu.DM.01G001220 Soltu.DM.10G028410 Soltu.DM.09G030640 Soltu.DM.12G007030 Soltu.DM.09G003720 Soltu.DM.11G021810 Soltu.DM.04G000220 Soltu.DM.03G019670 Soltu.DM.06G033480 Soltu.DM.03G027480 Soltu.DM.01G008020 Soltu.DM.04G029750 Soltu.DM.09G016940 Soltu.DM.12G012100 Soltu.DM.01G049490 Soltu.DM.04G000160 Soltu.DM.04G002160
Soltu.DM.12G023770 Soltu.DM.05G006790 Soltu.DM.07G014980 Soltu.DM.06G027870 Soltu.DM.03G004150 Soltu.DM.01G027820

Phototropin-mediated photoperception (4):
Soltu.DM.01G037020 Soltu.DM.06G014720 Soltu.DM.07G013880 Soltu.DM.11G026060

Zeitlupe-mediated photoperception (4):
Soltu.DM.01G000490 Soltu.DM.04G027760 Soltu.DM.07G006610 Soltu.DM.12G007510

PLP-mediated photoperception (2):
Soltu.DM.01G008480, Soltu.DM.05G006390

MapMan bin: External stimuli response > light > UV-A/blue light
Identifier: 26.1.2
Parent bin: External stimuli response > light
Child terms with annotated genes: External stimuli response > light > UV-A/blue light > cryptochrome-mediated photoperception (31); External stimuli response > light > UV-A/blue light > phototropin-mediated photoperception (4); External stimuli response > light > UV-A/blue light > zeitlupe-mediated photoperception (4); External stimuli response > light > UV-A/blue light > PLP-mediated photoperception (2)
